AGORA2 Spirosoma linguale DSM 74: Nucleotide interconversion
Organism: Spirosoma linguale DSM 74
72 reactions and 47 genes.

1. Adenylate Kinase (ADK1), EC 2.7.4.3
   AMP + ATP <-> 2 ADP  (cytosol)
   Genes: 504472.7.5078_17.peg

2. Adentylate Kinase (GTP) (ADK3), EC 2.7.4.10, 2.7.4.4
   AMP + GTP <-> ADP + GDP  (cytosol)
   Genes: 504472.7.5078_17.peg

3. Adenylate Cyclase (ADNCYC), EC 4.6.1.1
   ATP -> 3,5-cyclic AMP(1-) + Diphosphate  (cytosol)
   Genes: (g.1845.peg.3797 or g.1845.peg.3157 or g.1845.peg.5619 or g.1845.peg.4986) or (g.1845.peg.3157 or g.1845.peg.3797 or g.1845.peg.4986 or g.1845.peg.5619)

4. 3, 5-Cyclic-Nucleotide Phosphodiesterase (PDE1), EC 3.1.4.17, 3.1.4.53
   3,5-cyclic AMP(1-) + Water -> AMP + proton  (cytosol)
   Genes: g.1845.peg.23

5. ADPribose Diphosphatase (ADPRDP), EC 3.6.1.13
   ADPribose + Water -> AMP + 2 proton + alpha-D-Ribose 5-phosphate  (cytosol)
   Genes: g.1845.peg.6427 or g.1845.peg.764

6. Adenylyl-Selenate Kinase (ADSELK), EC 2.7.1.25
   Adenylylselenate + ATP -> 3-Phosphoadenylylselenate + ADP + proton  (cytosol)
   Genes: 504472.5.peg.1252

7. Adenosine Monophosphate Deaminase (AMPDA), EC 3.5.4.17, 3.5.4.6
   AMP + Water + proton -> IMP + Ammonium  (cytosol)
   Genes: g.1845.peg.2603

8. Adenylosuccinate Synthase (ADSS), EC 6.3.4.4
   L-aspartate + GTP + IMP -> N6-(1,2-Dicarboxyethyl)-AMP + GDP + 2 proton + hydrogenphosphate  (cytosol)
   Genes: 504472.7.1607.peg

9. IMP Dehydrogenase (IMPD), EC 1.1.1.205
   Water + IMP + Nicotinamide adenine dinucleotide -> proton + Nicotinamide adenine dinucleotide - reduced + Xanthosine 5-phosphate  (cytosol)
   Genes: 504472.7.2864_19.peg

10. GMP Synthase (GMPS2), EC 6.3.5.2
   ATP + L-glutamine + Water + Xanthosine 5-phosphate -> AMP + L-glutamate + GMP + 2 proton + Diphosphate  (cytosol)
   Genes: 504472.7.1190_17.peg

11. Guanylate Kinase (GMP:ATP) (GK1), EC 2.7.4.8
   ATP + GMP <-> ADP + GDP  (cytosol)
   Genes: g.1845.peg.5128 or g.1845.peg.5128

12. guanylate kinase (GMPdATP) (GK2), EC 2.7.4.8
   dATP + GMP <-> dADP + GDP  (cytosol)
   Genes: g.1845.peg.5128

13. adenylate kinase (dATP) (ADK7)
   AMP + dATP <-> ADP + dADP  (cytosol)
   Genes: 504472.7.5078_17.peg

14. Nucleoside-Diphosphate Kinase (ATP:dADP) (NDPK8), EC 2.7.4.6
   ATP + dADP <-> ADP + dATP  (cytosol)
   Genes: g.1845.peg.5999

15. ATP:AMP Phosphotransferase Ec:2.7.4.11 (r0345)
   ATP + dAMP(2-) <-> ADP + dADP  (cytosol)
   Genes: g.1845.peg.4444

16. 5-Nucleotidase (GMP) (NTD9), EC 3.1.3.5
   GMP + Water -> Guanosine + hydrogenphosphate  (cytosol)
   Genes: g.1845.peg.3936 or g.1845.peg.3978 or g.1845.peg.5290

17. Guanosine ribohydrolase (GNNUC), EC 3.2.2.1
   Guanosine + Water -> Guanine + D-ribose  (cytosol)
   Genes: g.1845.peg.4339 or g.1845.peg.6589 or g.1845.peg.2561

18. Guanosine Aminohydrolase (r1384), EC 3.5.4.15
   Guanosine + Water + proton <-> Ammonium + xanthosine  (cytosol)
   Genes: g.1845.peg.4034

19. Purine-Nucleoside Phosphorylase (Xanthosine) (PUNP7), EC 2.4.2.-, 2.4.2.1
   hydrogenphosphate + xanthosine <-> alpha-D-Ribose 1-phosphate + Xanthine  (cytosol)
   Genes: g.1845.peg.3374

20. Purine-Nucleoside Phosphorylase (Adenosine) (PUNP1), EC 2.4.2.1
   Adenosine + hydrogenphosphate <-> Adenine + alpha-D-Ribose 1-phosphate  (cytosol)
   Genes: g.1845.peg.3374

21. adenine deaminase (ADD), EC 3.5.4.2
   Adenine + Water + proton -> Hypoxanthine + Ammonium  (cytosol)
   Genes: g.1845.peg.3259

22. hypoxanthine dehydrogenase (HXAND), EC 1.17.1.4
   Water + Hypoxanthine + Nicotinamide adenine dinucleotide -> proton + Nicotinamide adenine dinucleotide - reduced + Xanthine  (cytosol)
   Genes: g.1845.peg.1380 or g.1845.peg.1652 or g.1845.peg.529 or g.1845.peg.1973

23. Xanthosine hydrolase (XTSNH), EC 3.2.2.8
   Water + xanthosine -> D-ribose + Xanthine  (cytosol)
   Genes: g.1845.peg.2561 or g.1845.peg.4339 or g.1845.peg.6589

24. 5-Nucleotidase (XMP) (NTD10), EC 3.1.3.5
   Water + Xanthosine 5-phosphate -> hydrogenphosphate + xanthosine  (cytosol)
   Genes: g.1845.peg.3978 or g.1845.peg.5290 or g.1845.peg.3936

25. AMP nucleosidase (AMPN), EC 3.2.2.4
   AMP + Water -> Adenine + alpha-D-Ribose 5-phosphate  (cytosol)
   Genes: g.1845.peg.3726

26. 3, 5-Bisphosphate Nucleotidase (BPNT), EC 3.1.3.7, 3.1.3.97
   Water + adenosine 3,5-bismonophosphate(4-) -> AMP + hydrogenphosphate  (cytosol)

27. ATPcytidine 5-Phosphotransferase (CYTDK1), EC 2.7.1.213, 2.7.1.48
   ATP + Cytidine -> ADP + CMP + proton  (cytosol)
   Genes: g.1845.peg.4552

28. cytidine kinase (GTP) (CYTDK2), EC 2.7.1.213, 2.7.1.48
   Cytidine + GTP -> CMP + GDP + proton  (cytosol)
   Genes: g.1845.peg.4552

29. Cytidylate Kinase (CMP) (CYTK1), EC 2.7.4.14, 2.7.4.25
   ATP + CMP <-> ADP + CDP  (cytosol)
   Genes: g.1845.peg.2125

30. adenylate kinase (CTP) (ADK5)
   AMP + CTP <-> ADP + CDP  (cytosol)
   Genes: 504472.7.5078_17.peg

31. Nucleoside-Diphosphate Kinase (ATP:CDP) (NDPK3), EC 2.7.4.6
   ATP + CDP <-> ADP + CTP  (cytosol)
   Genes: g.1845.peg.5999

32. Ribonucleoside-Diphosphate Reductase (CDP) (RNDR3), EC 1.17.4.1
   CDP + Reduced thioredoxin -> dCDP + Water + Oxidized thioredoxin  (cytosol)
   Genes: g.1845.peg.4881 or g.1845.peg.5246

33. adenylate kinase (dCTP) (ADK8)
   AMP + dCTP <-> ADP + dCDP  (cytosol)
   Genes: 504472.7.5078_17.peg

34. Cytidylate Kinase (dCMP) (CYTK2), EC 2.7.4.13, 2.7.4.14, 2.7.4.25
   ATP + dCMP <-> ADP + dCDP  (cytosol)
   Genes: g.1845.peg.2125

35. Nucleoside-Diphosphate Kinase (ATP:dCDP) (NDPK7), EC 2.7.4.6
   ATP + dCDP <-> ADP + dCTP  (cytosol)
   Genes: g.1845.peg.5999

36. Deoxyuridine Kinase (ATP:Deoxyuridine) (DURIK1), EC 2.7.1.145, 2.7.1.21
   ATP + Deoxyuridine -> ADP + dUMP + proton  (cytosol)
   Genes: g.1845.peg.4911

37. Thymidylate Synthase (TMDS), EC 2.1.1.45
   dUMP + 5,10-Methylenetetrahydrofolate -> 7,8-Dihydrofolate + dTMP  (cytosol)
   Genes: 504472.7.2834_20.peg

38. DTMP Kinase (DTMPK), EC 2.7.4.12, 2.7.4.13, 2.7.4.9
   ATP + dTMP -> ADP + dTDP  (cytosol)

39. adenylate kinase (dTTP) (ADK10)
   AMP + dTTP <-> ADP + dTDP  (cytosol)
   Genes: 504472.7.5078_17.peg

40. Nucleoside-Diphosphate Kinase (ATP:dTDP) (NDPK4), EC 2.7.4.6
   ATP + dTDP <-> ADP + dTTP  (cytosol)
   Genes: g.1845.peg.5999

41. ATP:dUMP Phosphotransferase (URIDK3), EC 3.2.1.18
   ATP + dUMP <-> ADP + dUDP  (cytosol)
   Genes: g.1845.peg.5128

42. adenylate kinase (dUTP) (ADK11)
   AMP + dUTP <-> ADP + dUDP  (cytosol)
   Genes: 504472.7.5078_17.peg

43. Nucleoside-Diphosphate Kinase (ATP:dUDP) (NDPK6), EC 2.7.4.6
   ATP + dUDP <-> ADP + dUTP  (cytosol)
   Genes: g.1845.peg.5999

44. Deoxyuridine Phosphorylase (DURIPP), EC 2.4.2.1, 2.4.2.2, 2.4.2.3, 2.4.2.4
   Deoxyuridine + hydrogenphosphate <-> 2-Deoxy-D-ribose 1-phosphate + uracil  (cytosol)
   Genes: g.1845.peg.3374

45. Inosine hydrolase (INSH), EC 3.2.2.8
   Water + Inosine -> Hypoxanthine + D-ribose  (cytosol)
   Genes: g.1845.peg.2561 or g.1845.peg.6589 or g.1845.peg.4339

46. Nucleoside-Diphosphate Kinase (ATP:GDP) (NDPK1), EC 2.7.4.6
   ATP + GDP <-> ADP + GTP  (cytosol)
   Genes: g.1845.peg.5999

47. Nucleoside-Diphosphate Kinase (ATP:UDP) (NDPK2), EC 2.7.4.6
   ATP + UDP <-> ADP + UTP  (cytosol)
   Genes: 504472.7.6009_16.peg

48. CTP Synthase (NH3) (CTPS1), EC 6.3.4.2
   ATP + Ammonium + UTP -> ADP + CTP + 2 proton + hydrogenphosphate  (cytosol)
   Genes: g.1845.peg.1526 or g.1845.peg.3535

49. UTPcytidine 5-phosphotransferase (CYTDK4), EC 2.7.1.48
   Cytidine + UTP -> CMP + proton + UDP  (cytosol)
   Genes: g.1845.peg.4552

50. Uridine triphosphate:AMP phosphotransferase (UTPATPT), EC 2.7.4.10
   AMP + UTP <-> ADP + UDP  (cytosol)
   Genes: 504472.7.5078_17.peg

51. 5-Nucleotidase (AMP) (NTD7), EC 3.1.3.5
   AMP + Water -> Adenosine + hydrogenphosphate  (cytosol)
   Genes: g.1845.peg.5290 or g.1845.peg.3978 or g.1845.peg.3936

52. Adenosine Kinase (ADNK1), EC 2.7.1.20, 2.7.1.74
   Adenosine + ATP -> ADP + AMP + proton  (cytosol)
   Genes: g.1845.peg.5491

53. 3, 5-Cyclic-Nucleotide Phosphodiesterase (PDE4), EC 3.1.4.17, 3.1.4.35
   3,5-cyclic GMP(1-) + Water -> GMP + proton  (cytosol)
   Genes: g.1845.peg.23

54. guanosine-3,5-bis(diphosphate) 3-diphosphatase (PPGPPDP), EC 3.1.7.2
   Water + Guanosine 3,5-bis(diphosphate) -> GDP + Diphosphate  (cytosol)
   Genes: g.1845.peg.29

55. Ribonucleoside-Diphosphate Reductase (ADP) (RNDR1), EC 1.17.4.1
   ADP + Reduced thioredoxin -> dADP + Water + Oxidized thioredoxin  (cytosol)
   Genes: g.1845.peg.4881 or g.1845.peg.5246

56. Ribonucleoside-Diphosphate Reductase (GDP) (RNDR2), EC 1.17.4.1
   GDP + Reduced thioredoxin -> dGDP + Water + Oxidized thioredoxin  (cytosol)
   Genes: g.1845.peg.4881 or g.1845.peg.5246

57. adenylate kinase (dGTP) (ADK9)
   AMP + dGTP <-> ADP + dGDP  (cytosol)
   Genes: 504472.7.5078_17.peg

58. Deoxyguanylate Kinase (dGMP:ATP) (DGK1), EC 2.7.4.12, 2.7.4.13, 2.7.4.8
   ATP + dGMP <-> ADP + dGDP  (cytosol)
   Genes: g.1845.peg.5128 or g.1845.peg.5128

59. Nucleoside-Diphosphate Kinase (ATP:dGDP) (NDPK5), EC 2.7.4.6
   ATP + dGDP <-> ADP + dGTP  (cytosol)
   Genes: g.1845.peg.5999

60. Nucleoside triphosphate tripolyhydrolase (NTPTP1), EC 3.1.5.1
   dGTP + Water -> Deoxyguanosine + triphosphate(5-)  (cytosol)
   Genes: g.1845.peg.6983

61. ATP:Deoxyguanosine 5-Phosphotransferase (r0456), EC 2.7.1.113
   ATP + Deoxyguanosine -> ADP + dGMP + proton  (cytosol)
   Genes: (g.1845.peg.499 and g.1845.peg.499) or g.1845.peg.499

62. 5-Nucleotidase (dGMP) (NTD8), EC 3.1.3.5, 3.1.3.89
   dGMP + Water -> Deoxyguanosine + hydrogenphosphate  (cytosol)
   Genes: g.1845.peg.3936 or g.1845.peg.5290 or g.1845.peg.3978

63. adenylate kinase (Inorganic triphosphate) (ADK2), EC 2.7.4.3
   AMP + triphosphate(5-) <-> ADP + Diphosphate  (cytosol)
   Genes: g.1845.peg.4444

64. Ribonucleoside-Diphosphate Reductase (UDP) (RNDR4), EC 1.17.4.1
   Reduced thioredoxin + UDP -> dUDP + Water + Oxidized thioredoxin  (cytosol)
   Genes: g.1845.peg.4881 or g.1845.peg.5246

65. Sulfate Adenylyltransferase (SADT), EC 2.7.7.4
   ATP + proton + sulfate -> 5-adenylyl sulfate(2-) + Diphosphate  (cytosol)
   Genes: 504472.7.1694_9.peg or 504472.7.1695_10.peg

66. Adenylyl-Sulfate Kinase (ADSK), EC 2.7.1.25
   5-adenylyl sulfate(2-) + ATP -> ADP + proton + Phosphoadenosine phosphosulfate  (cytosol)
   Genes: 504472.7.5363.peg

67. Thymidine Kinase (ATP:Thymidine) (TMDK1), EC 2.7.1.145, 2.7.1.21
   ATP + Thymidine -> ADP + dTMP + proton  (cytosol)
   Genes: g.1845.peg.4911

68. UMP Kinase (UMPK), EC 2.7.4.14, 2.7.4.22, 2.7.4.4
   ATP + UMP <-> ADP + UDP  (cytosol)
   Genes: 504472.5.peg.2531

69. ITPcytidine 5-phosphotransferase (CYTDK3), EC 2.7.4.14
   Cytidine + ITP(3-) -> CMP + proton + IDP(3-)  (cytosol)
   Genes: g.1845.peg.2125

70. Nucleoside-Diphosphate Kinase (ATP:IDP) (NDPK9), EC 2.7.4.6
   ATP + IDP(3-) <-> ADP + ITP(3-)  (cytosol)
   Genes: g.1845.peg.5999

71. Deoxyadenosine Kinase (DADNK), EC 2.7.1.145, 2.7.1.74, 2.7.1.76
   ATP + 2-deoxyadenosine -> ADP + dAMP(2-) + proton  (cytosol)
   Genes: g.1845.peg.499 and g.1845.peg.499

72. 5-Nucleotidase (dAMP) (NTD6), EC 3.1.3.5, 3.1.3.89
   dAMP(2-) + Water -> 2-deoxyadenosine + hydrogenphosphate  (cytosol)
   Genes: g.1845.peg.3936 or g.1845.peg.3978 or g.1845.peg.5290